Lipid metabolism > fatty acid biosynthesis > endoplasmic reticulum-localized fatty acid elongase (FAE) system > fatty acid elongation complex > 3-hydroxyacyl-CoA dehydratase (HCD)
Glycine max, MapMan bin assignment (PLAZA 5.0)

Identifier: 5.1.6.1.2
Parent bin: Lipid metabolism > fatty acid biosynthesis > endoplasmic reticulum-localized fatty acid elongase (FAE) system > fatty acid elongation complex

Genes assigned to this bin (2):
- LOC100527150 (protein tyrosine phosphatase-like protein)
- LOC100818356 (very-long-chain (3R)-3-hydroxyacyl-CoA dehydratase PASTICCINO 2A)
